Organism: Origma solitaria. Proteins placed by automatic annotation (unreviewed entries).

Sub-pathway: CTP from UDP
Step 2 of 2: CTP synthase (glutamine hydrolyzing) (EC 6.3.4.2). Genes: Ctps1 (ORISOL_R07075, A0A7K6CZB5), Ctps2 (ORISOL_R14411, A0A7K6DPR6)
  UTP + L-glutamine + ATP + H2O = CTP + L-glutamate + ADP + phosphate + 2 H(+) [RHEA:26426]

Pathway: CTP biosynthesis via de novo pathway (pyrimidine metabolism) in Origma solitaria.
